Vesicle trafficking > post-Golgi trafficking > target membrane fusion > membrane fusion complexes > Qa-type SNARE components > SYP1-group component
Gossypium hirsutum, MapMan bin assignment (PLAZA 5.0)

Identifier: 22.3.5.1.1.1
Parent bin: Vesicle trafficking > post-Golgi trafficking > target membrane fusion > membrane fusion complexes > Qa-type SNARE components

Genes assigned to this bin (25):
- Gohir.A01G135200
- Gohir.A03G109700
- Gohir.A04G055000
- Gohir.A06G209200
- Gohir.A08G218900
- Gohir.A09G133500
- Gohir.A10G020400
- Gohir.A11G043200
- Gohir.A11G233500
- Gohir.A13G093500
- Gohir.A13G102200
- Gohir.A13G167000
- Gohir.D01G122400
- Gohir.D02G134500
- Gohir.D04G092500
- Gohir.D06G211800
- Gohir.D08G236000
- Gohir.D09G129700
- Gohir.D10G021200
- Gohir.D11G046700
- Gohir.D11G244700
- Gohir.D12G140801
- Gohir.D13G087400
- Gohir.D13G105501
- Gohir.D13G170500
